Organism: Actinidia chinensis
Source: MapMan bin assignment (PLAZA 5.0)

Genes assigned to this bin (1):
- Actinidia33084

MapMan bin: Phytohormone action > signalling peptides > NCRP (non-cysteine-rich-peptide) category > CIF-peptide activity > CIF/TWS1-peptide receptor (GSO)
Identifier: 11.10.1.4.3
Parent bin: Phytohormone action > signalling peptides > NCRP (non-cysteine-rich-peptide) category > CIF-peptide activity
